Organism: Saccharopolyspora karakumensis. Proteins placed by automatic annotation (unreviewed entries).

Sub-pathway: (S)-dihydroorotate from bicarbonate
Step 1 of 3: carbamoyl-phosphate synthase (glutamine-hydrolyzing) (EC 6.3.5.5); glutaminase (EC 3.5.1.2). Genes: carA (E1202_20595, A0A4R5BKF7)
  hydrogencarbonate + L-glutamine + 2 ATP + H2O = carbamoyl phosphate + L-glutamate + 2 ADP + phosphate + 2 H(+) [RHEA:18633]
  L-glutamine + H2O = L-glutamate + NH4(+) [RHEA:15889]
Step 1 of 3: carbamoyl-phosphate synthase (glutamine-hydrolyzing) (EC 6.3.5.5); carbamoyl-phosphate synthase (ammonia) (EC 6.3.4.16). Genes: carB (E1202_20590, A0A4R5BIT3)
  hydrogencarbonate + L-glutamine + 2 ATP + H2O = carbamoyl phosphate + L-glutamate + 2 ADP + phosphate + 2 H(+) [RHEA:18633]
  hydrogencarbonate + NH4(+) + 2 ATP = carbamoyl phosphate + 2 ADP + phosphate + 2 H(+) [RHEA:18029]
Step 2 of 3: aspartate carbamoyltransferase (EC 2.1.3.2). Genes: pyrB (E1202_20610, A0A4R5BJA5)
  carbamoyl phosphate + L-aspartate = N-carbamoyl-L-aspartate + phosphate + H(+) [RHEA:20013]
Step 3 of 3: dihydroorotase (EC 3.5.2.3). Genes: pyrC (E1202_20605, A0A4R5BGD7)
  (S)-dihydroorotate + H2O = N-carbamoyl-L-aspartate + H(+) [RHEA:24296]

Sub-pathway: UMP from orotate
Step 1 of 2: orotate phosphoribosyltransferase (EC 2.4.2.10). Genes: pyrE (E1202_01295, A0A4R5C3B7)
  orotidine 5'-phosphate + diphosphate = orotate + 5-phospho-alpha-D-ribose 1-diphosphate [RHEA:10380]
Step 2 of 2: orotidine-5'-phosphate decarboxylase (EC 4.1.1.23). Genes: pyrF (E1202_20585, A0A4R5BP38)
  orotidine 5'-phosphate + H(+) = UMP + CO2 [RHEA:11596]

Not placed at a step:
Other members. Genes: E1202_22695 (A0A4R5BDU2)

Pathway: UMP biosynthesis via de novo pathway (pyrimidine metabolism) in Saccharopolyspora karakumensis.
